Organism: Triticum dicoccoides

Inferred computationally, by protein orthology, from the curated rice pathway; names of forms and residue numbers follow that pathway's proteins.

Steps in order, forming a cycle whose starting point here is arbitrary:

Step 1. oxaloacetate + acetyl-CoA + H2O => citrate + CoA-SH
Inputs: OA + Ac-CoA + H2O
Outputs: CIT + CoA-SH
Takes place in: mitochondrial matrix
Catalyst: Homologues of citrate synthase (LOC_OS02G10070.1), obsolete citrate (Si)-synthase activity (EC 2.3.3.1)
Where:
  OA = oxaloacetate(2-)
  Ac-CoA = acetyl-CoA(4-)
  CIT = citrate(3-)
  CoA-SH = coenzyme A(4-)
  Homologues of citrate synthase (LOC_OS02G10070.1) = any of LOC119316489, LOC119320043
Follows, from another pathway: pyruvate + CoA-SH + NAD+ => acetyl-CoA + CO2 + NADH + H+
Leads to: step 2

Step 2. citrate <=> isocitrate
Inputs: CIT
Outputs: ISCIT
Takes place in: mitochondrial matrix
Catalyst: ACO, aconitate hydratase activity (EC 4.2.1.3)
Where:
  ISCIT = D-threo-isocitrate(3-)
  ACO = any of Homologues of aconitate hydratase 1 (LOC_OS08G09200.1), Homologues of aconitate hydratase 2 (LOC_OS03G04410.1)
  Homologues of aconitate hydratase 1 (LOC_OS08G09200.1) = any of LOC119324861, LOC119318579
  Homologues of aconitate hydratase 2 (LOC_OS03G04410.1) = any of LOC119291945, TRIDC5AG071920
Leads to: step 3

Step 3. isocitrate + NAD+ => 2-oxoglutarate + CO2 + NADH + H+
Inputs: ISCIT + NAD+
Outputs: 2OG + CO2 + NADH + H+
Takes place in: mitochondrial matrix
Catalyst: IDH (NAD) complex, isocitrate dehydrogenase (NAD+) activity (EC 1.1.1.41)
Where:
  2OG = 2-oxoglutarate(2-)
  IDH (NAD) complex = complex of Isocitrate dehydrogenase (NAD) regulatory subunit, Homologues of IDH (NAD) c (LOC_OS01G16900.1)
  Isocitrate dehydrogenase (NAD) regulatory subunit = any of Homologues of IDH (NAD) r1 (LOC_OS02G38200.1), Homologues of IDH (NAD) r2 (LOC_OS04G40310.1
  Homologues of IDH (NAD) r1 (LOC_OS02G38200.1) = any of LOC119322385, TRIDC6AG032470
  Homologues of IDH (NAD) r2 (LOC_OS04G40310.1 = any of TRIDC2BG051740, TRIDC2AG049220
  Homologues of IDH (NAD) c (LOC_OS01G16900.1) = any of TRIDC6AG029810, LOC119368852, LOC119352388, TRIDC6BG036560
Leads to: step 4

Step 4. 2-oxoglutarate + coA-SH + NAD+ => succinyl-CoA + CO2 + NADH + H+
Inputs: 2OG + CoA-SH + NAD+
Outputs: SUCC-CoA + CO2 + NADH + H+
Takes place in: mitochondrial matrix
Catalyst: OGDH complex, obsolete oxoglutarate dehydrogenase (NAD+) activity (EC 1.2.1.105)
Where:
  SUCC-CoA = succinyl-CoA(5-)
  OGDH complex = complex of Homologues of 2-oxoglutarate dehydrogenase E1 component putative 2, Homologues of 2-oxoglutarate dehydrogenase E2 component putative, Homologues of LPDE3-1 (LOC_OS01G22520.1)
  Homologues of 2-oxoglutarate dehydrogenase E1 component putative 2 = any of TRIDC2BG010610, LOC119353088
  Homologues of 2-oxoglutarate dehydrogenase E2 component putative = any of TRIDC2BG004950, TRIDC2AG004360
  Homologues of LPDE3-1 (LOC_OS01G22520.1) = any of LPDE3-1 (LOC_OS01G22520.1) (TRIDC1AG009170), LPDE3-1 (LOC_OS01G22520.1) (TRIDC1BG011360)
Leads to: step 5

Step 5. succinyl-CoA + ADP + orthophosphate => succinate + ATP + CoA-SH
Inputs: SUCC-CoA + ADP + Pi
Outputs: SUCCA + ATP + CoA-SH
Takes place in: mitochondrial matrix
Catalyst: SCS dimer, succinate-CoA ligase (ADP-forming) activity (EC 6.2.1.5)
Where:
  SUCCA = succinate(2-)
  SCS dimer = complex of Homologues of SCS alpha (LOC_OS07G38970.1), Homologues of SCS beta (LOC_OS02G40830.1)
  Homologues of SCS alpha (LOC_OS07G38970.1) = any of TRIDC2BG029280, TRIDC2AG023900
  Homologues of SCS beta (LOC_OS02G40830.1) = any of TRIDC6AG034990, TRIDC6BG041700
Leads to: step 6

Step 6. succinate + ubiquinone => fumarate + ubiquinol
Inputs: SUCCA [mitochondrial matrix] + CoQ [mitochondrial inner membrane]
Outputs: FUMA [mitochondrial matrix] + QH2 [mitochondrial inner membrane]
Catalyst: SDH complex [mitochondrial inner membrane], succinate dehydrogenase (quinone) activity (EC 1.3.5.1)
Where:
  CoQ = coenzyme Q10
  FUMA = fumarate(2-)
  QH2 = ubiquinol
  SDH complex = complex of Homologues of SDH1 (LOC_OS07G04240.1), SDH2 subunits, Homologues of SDH3-1 (LOC_OS02G02940.1), TRIDC3BG073790
  Homologues of SDH1 (LOC_OS07G04240.1) = any of LOC119354642, LOC119363842
  SDH2 subunits = any of Homologues of SDH2-1 (LOC_OS08G02640.1), Homologues of SDH2-3 (LOC_OS09G20440.1)
  Homologues of SDH2-1 (LOC_OS08G02640.1) = any of TRIDC7BG035140, TRIDC7AG043840
  Homologues of SDH2-3 (LOC_OS09G20440.1) = any of TRIDC5AG031550, TRIDC5BG033240
  Homologues of SDH3-1 (LOC_OS02G02940.1) = any of LOC119363463, TRIDC2AG080530, LOC119354298
Leads to: step 7

Step 7. fumarate + H2O <=> malate
Inputs: FUMA + H2O
Outputs: MAL
Takes place in: mitochondrial matrix
Catalyst: Homologues of FUM1 (LOC_Os03g21950.1), fumarate hydratase activity (EC 4.2.1.2)
Where:
  MAL = (S)-malate(2-)
  Homologues of FUM1 (LOC_Os03g21950.1) = any of TRIDC4AG019190, TRIDC4BG030430
Leads to: step 8, step 9

Step 8. malate + NAD+ <=> oxaloacetate + NADH + H+
Inputs: MAL + NAD+
Outputs: OA + NADH + H+
Takes place in: mitochondrial matrix
Catalyst: MDH, L-malate dehydrogenase (NAD+) activity (EC 1.1.1.37)
Where:
  MDH = any of Homologues of MDH1 (LOC_OS01G46070.1), Homologues of MDH2 (LOC_OS05G49880.1)
  Homologues of MDH1 (LOC_OS01G46070.1) = any of TRIDC3AG035180, LOC119276401
  Homologues of MDH2 (LOC_OS05G49880.1) = any of LOC119293066, LOC119349661
Leads to: step 1

Step 9. MAL [mitochondrial matrix]->PYR [mitochondrial matrix]
Inputs: MAL + NAD+
Outputs: PYR + NADH + H+ + CO2
Takes place in: mitochondrial matrix
Catalyst: Malate dehydrogenase (decarboxylating), malate dehydrogenase (decarboxylating) (NAD+) activity (EC 1.1.1.39)
Where:
  PYR = pyruvate
  Malate dehydrogenase (decarboxylating) = any of Homologues of Malate dehydrogenase (decarboxylating) (LOC_Os10g35960), Homologues of Malate dehydrogenase (decarboxylating) (LOC_Os07g31380)
  Homologues of Malate dehydrogenase (decarboxylating) (LOC_Os10g35960) = any of LOC119335465, TRIDC1AG026600
  Homologues of Malate dehydrogenase (decarboxylating) (LOC_Os07g31380) = any of TRIDC2AG032180, LOC119363581

Genes (44): LOC119276401, LOC119291945, LOC119293066, LOC119316489, LOC119318579, LOC119320043, LOC119322385, LOC119324861, LOC119335465, LOC119349661, LOC119352388, LOC119353088, LOC119354298, LOC119354642, LOC119363463, LOC119363581, LOC119363842, LOC119368852, TRIDC1AG009170, TRIDC1AG026600, TRIDC1BG011360, TRIDC2AG004360, TRIDC2AG023900, TRIDC2AG032180, TRIDC2AG049220, TRIDC2AG080530, TRIDC2BG004950, TRIDC2BG010610, TRIDC2BG029280, TRIDC2BG051740, TRIDC3AG035180, TRIDC3BG073790, TRIDC4AG019190, TRIDC4BG030430, TRIDC5AG031550, TRIDC5AG071920, TRIDC5BG033240, TRIDC6AG029810, TRIDC6AG032470, TRIDC6AG034990, TRIDC6BG036560, TRIDC6BG041700, TRIDC7AG043840, TRIDC7BG035140

Pathway: TCA cycle (plant)
Plant Reactome R-TDI-1119533; GO: tricarboxylic acid cycle (GO:0006099)

Parent pathway: Generation of precursor metabolites and energy